Terpenoid backbone biosynthesis in Candidatus Methylopumilus turicensis
Subsystem of KBase model GCF_000953015.1, a genome-scale metabolic model of Candidatus Methylopumilus turicensis. It holds 12 reactions and 8 genes.
The model file names no subsystems; reactions are grouped by the subsystem or pathway that their identifiers have in BiGG, VMH, KEGG or MetaCyc, so a group may be only a fragment of its pathway.

1. dimethyallyl diphosphate:NADP+ oxidoreductase (rxn04996_c0), EC 1.17.1.2
   NADPH + H+ + 1-Hydroxy-2-methyl-2-butenyl 4-diphosphate => H2O + NADP + DMAPP  (cytosol)
   Genes: BN1209_RS08345

2. Dimethylallyl-diphosphate:isopentenyl-diphosphate (rxn01213_c0), EC 2.5.1.1
   Isopentenyldiphosphate + DMAPP => PPi + H+ + Geranyldiphosphate  (cytosol)
   Genes: BN1209_RS07410

3. Geranyl-diphosphate:isopentenyl-diphosphate geranyltrans-transferase (rxn01466_c0), EC 2.5.1.10
   Isopentenyldiphosphate + Geranyldiphosphate => PPi + H+ + Farnesyldiphosphate  (cytosol)
   Genes: BN1209_RS07410

4. trans,trans-Farnesyl-diphosphate:isopentenyl-diphosphate farnesyltranstransferase (rxn01486_c0), EC 2.5.1.29
   Isopentenyldiphosphate + Farnesyldiphosphate => PPi + H+ + Geranylgeranyl diphosphate  (cytosol)
   Genes: BN1209_RS07410 or BN1209_RS08370

5. Undecaprenyl diphosphate synthase (rxn09345_c0), EC 2.5.1.31
   8 Isopentenyldiphosphate + Farnesyldiphosphate <=> 8 PPi + 8 H+ + Bactoprenyl diphosphate  (cytosol)
   Genes: BN1209_RS04245

6. 1-Deoxy-D-xylulose-5-phosphate isomeroreductase (rxn03958_c0), EC 1.1.1.267
   NADP + 2-C-methyl-D-erythritol4-phosphate <=> NADPH + H+ + 1-deoxy-D-xylulose5-phosphate  (cytosol)
   Genes: BN1209_RS04255

7. 1-hydroxy-2-methyl-2-(E)-butenyl 4-diphosphate reductase (dmpp) (rxn08352_c0), EC 1.17.1.2
   NADH + H+ + 1-Hydroxy-2-methyl-2-butenyl 4-diphosphate => H2O + NAD + DMAPP  (cytosol)
   Genes: BN1209_RS08345

8. isopentenyl-diphosphate:NAD+ oxidoreductase (rxn08756_c0), EC 1.17.1.2
   NADH + H+ + 1-Hydroxy-2-methyl-2-butenyl 4-diphosphate => H2O + NAD + Isopentenyldiphosphate  (cytosol)
   Genes: BN1209_RS08345

9. CTP: 2-C-Methyl-D-erythritol 4-phosphate cytidylyltransferase (rxn03907_c0), EC 2.7.7.60
   CTP + 2-C-methyl-D-erythritol4-phosphate <=> PPi + 4--cytidine5-diphospho-2-C-methyl-D-erythritol  (cytosol)
   Genes: BN1209_RS03390

10. ATP:4-(Cytidine 5'-diphospho)-2-C-methyl-D-erythritol 2-phosphotransferase (rxn03908_c0), EC 2.7.1.148
   ATP + 4--cytidine5-diphospho-2-C-methyl-D-erythritol <=> ADP + H+ + 2-phospho-4--cytidine5-diphospho-2-C-methyl-D-erythritol  (cytosol)
   Genes: BN1209_RS02010

11. 2-Phospho-4-(cytidine 5'-diphospho)-2-C-methyl-D-erythritol CMP-lyase (cyclizing) (rxn03910_c0), EC 4.6.1.12
   2-phospho-4--cytidine5-diphospho-2-C-methyl-D-erythritol <=> CMP + 2-C-methyl-D-erythritol2-4-cyclodiphosphate  (cytosol)
   Genes: BN1209_RS03395

12. isopentenyl-diphosphate:NAD(P)+ oxidoreductase (rxn04113_c0), EC 1.17.1.2
   NADPH + H+ + 1-Hydroxy-2-methyl-2-butenyl 4-diphosphate => H2O + NADP + Isopentenyldiphosphate  (cytosol)
   Genes: BN1209_RS08345